cis-vaccenate biosynthesis

Organism: Eutrema salsugineum
Source: EsalsugineumCyc enzyme list, placed on PMN pathways by enzyme name (computationally predicted pathway/genome database)

Identifier: PWY-5973
Synonyms: cis vaccenic acid acid biosynthesis
Pathway class: Unsaturated Fatty Acid Biosynthesis
Linked pathways: a palmitoleoyl-[acp] -> palmitoleate biosynthesis I (from (5Z)-dodec-5-enoate); a cis-vaccenoyl-[acp] -> CDP-diacylglycerol biosynthesis II
Evidence in the reference record: experimental

Summary (from the reference record of this pathway):
The only unsaturated fatty acids found in Escherichia coli, palmitoleate and cis-vaccenate, comprise about one-half the fatty acid content of the organism. The proportion of unsaturated fatty acids is known to increase in Escherichia coli with lower growth temperature, a phenomenon found in most organisms that provides a mechanism for adjusting the lipid phase transition of the membrane phospholipids to differing temperatures. β-ketoacyl-ACP synthase II is the only enzyme that can catalyze the conversion of palmitoleate to cis-vaccenate, and is believed to play a major role in the thermal regulation of fatty acid composition of the membrane phospholipids of Escherichia coli [PMID 6988423]. β-ketoacyl-ACP synthase II is one of three β-ketoacyl-ACP synthases (KAS) in Escherichia coli: β-ketoacyl-ACP synthase I, β-ketoacyl-ACP synthase II and β-ketoacyl-ACP synthase III, encoded by fabB, fabF and fabH, respectively. It has been shown that β-ketoacyl-ACP synthase II is more active at low temperatures (relative to the overall rate of fatty acid synthesis) than at high temperatures [PMID 7002930]. This relative increase results in the production of cis-vaccenate rather than palmitoleate. Furthermore, because the former (but not the later) can be incorporated into both positions of sn-glycerol 3-phosphate, the synthesis of diunsaturated phospholipids occurs and the thermotrophic phase transition of the membrane phospholipids is lowered [PMID 6988423]. Some plant species such as Asclepias syriaca and Dolichandra unguis-cati (Doxantha unguis-cati L.) produce relatively high levels of palmitoleate and cis-vaccenate in their seed oils. The plastidal synthesis of cis-vaccenate from palmitoleate via KASII is thought to be similar to that of the Escherichia coli pathway (in [PMID 20943853]). KAS II enzymes (EC 2.3.1.179) have been characterized in Brassica napus [PMID 11442062] and Spinacia oleracea [PMID 6756317], and a NADH-dependent enoyl-ACP reductase (EC 1.3.1.9) has been characterized in these and several other plant species [PMID 6756317, 1912503, 7075600, 7125663].

Steps:
1. a palmitoleoyl-[acp] + a malonyl-[acp] + H+ => an (11Z)-3-oxooctadec-11-enoyl-[acp] + CO2 + a soluble [acyl-carrier protein] (EC 2.3.1.179; 2.3.1.179-RXN)
   enzyme: 3-oxo-cis-vaccenoyl-[acp] synthase, encoded by THHALV10007353M.G, THHALV10018368M.G
2. an (11Z)-3-oxooctadec-11-enoyl-[acp] + NADPH + H+ => a (3R,11Z)-3-hydroxyoctadec-11-enoyl-[acp] + NADP+ (EC 1.1.1.100; RXN-9556)
   no enzyme is linked to this step in the database
3. a (3R,11Z)-3-hydroxyoctadec-11-enoyl-[acp] => a (2E,11Z)-octadeca-2,11-dienoyl-[acp] + H2O (EC 4.2.1.59; RXN-9557)
   no enzyme is linked to this step in the database
4. a (2E,11Z)-octadeca-2,11-dienoyl-[acp] + NADH + H+ => a cis-vaccenoyl-[acp] + NAD+ (EC 1.3.1.9; RXN-9558)
   no enzyme is linked to this step in the database
5. a cis-vaccenoyl-[acp] + H2O => cis-vaccenate + a soluble [acyl-carrier protein] + H+ (EC 3.1.2.14; RXN-9555; location: periplasm (sensu Gram-negative Bacteria), cytosol)
   no enzyme is linked to this step in the database

Genes (2): THHALV10007353M.G, THHALV10018368M.G
